Galactose metabolism in Oceanibaculum indicum P24

Class: Carbohydrate metabolism. Proteins placed by automatic annotation (unreviewed entries).

Member: UDP-glucose 4-epimerase (EC 5.1.3.2). Genes: P24_12037 (K2JH13)
  UDP-alpha-D-glucose = UDP-alpha-D-galactose [RHEA:22168]
